Clusters of the STRING functional association network
Organism: Arachis hypogaea

Mixed, incl. Leucine Rich Repeat, and Toll - interleukin 1 - resistance: Ahy_B08g093224, Ahy_A09g042926, Ahy_A09g045553, Ahy_A03g014127, Ahy_A02g006860
Toll - interleukin 1 - resistance: Ahy_B08g093236, Ahy_B04g072842, Ahy_B02g061044, Ahy_A08g039012, Ahy_A01g003877
AAA domain, and Toll - interleukin 1 - resistance: Ahy_B05g078036, Ahy_A10g050698, Ahy_A09g045547, Ahy_A04g018148, Ahy_A01g004883
Toll/interleukin-1 receptor homology (TIR) domain, and ADP binding: A0A444WNF5, A0A444WNS7, Ahy_B10g104731, Ahy_B09g095275, Ahy_B08g089735, Ahy_B08g093225, Ahy_B08g093276, Ahy_B08g094344, Ahy_B06g085096, Ahy_B06g085200, Ahy_B06g085318, Ahy_B05g074334, Ahy_B05g074337, Ahy_B05g074338, Ahy_B05g074336, Ahy_B05g075921, Ahy_B04g071772, Ahy_B03g067522, Ahy_B02g057432, Ahy_B02g061032, Ahy_B02g061039, Ahy_B02g061033, Ahy_B02g061030, Ahy_B02g061023, Ahy_B01g054288, Ahy_A09g044614, Ahy_A09g044626, Ahy_A09g046109, Ahy_A09g046176, Ahy_A09g046182, Ahy_A09g046180, Ahy_A08g039009, Ahy_A08g039981, Ahy_A07g033926, Ahy_A06g030000, Ahy_A06g030085, Ahy_A05g022499, Ahy_A05g023656, Ahy_A05g023792, Ahy_A05g023658, Ahy_A04g017404, Ahy_A04g018145, Ahy_A04g018523, Ahy_A03g010986, Ahy_A03g016050, Ahy_A02g005243, Ahy_A02g006122, Ahy_A02g006884, Ahy_A02g006877, Ahy_A02g006890
Mixed, incl. Toll/interleukin-1 receptor homology (TIR) domain, and Negative regulation of seed germination: A0A444WNF5, A0A444WNS7, Ahy_B10g104731, Ahy_B09g095275, Ahy_B08g089735, Ahy_B08g093225, Ahy_B08g094344, Ahy_B06g085096, Ahy_B06g085200, Ahy_B06g085318, Ahy_B05g074334, Ahy_B05g074337, Ahy_B05g074338, Ahy_B05g074336, Ahy_B05g075921, Ahy_B03g067522, Ahy_B02g061032, Ahy_B02g061039, Ahy_B02g061033, Ahy_B02g061023, Ahy_B01g054288, Ahy_A09g044626, Ahy_A09g046109, Ahy_A09g046182, Ahy_A09g046180, Ahy_A07g033926, Ahy_A06g030000, Ahy_A06g030085, Ahy_A05g022499, Ahy_A05g023656, Ahy_A05g023792, Ahy_A05g023658, Ahy_A04g018145, Ahy_A04g018523, Ahy_A03g010986, Ahy_A03g016050, Ahy_A02g005243, Ahy_A02g006122, Ahy_A02g006884, Ahy_A02g006877, Ahy_A02g006890
Mixed, incl. Toll/interleukin-1 receptor homology (TIR) domain, and Negative regulation of seed germination: A0A444WNF5, A0A444WNS7, Ahy_B09g095275, Ahy_B08g089735, Ahy_B08g093225, Ahy_B08g094344, Ahy_B06g085200, Ahy_B05g074334, Ahy_B05g074338, Ahy_B05g074336, Ahy_B02g061032, Ahy_B02g061039, Ahy_B02g061033, Ahy_B02g061023, Ahy_A09g044626, Ahy_A09g046109, Ahy_A09g046182, Ahy_A09g046180, Ahy_A07g033926, Ahy_A06g030085, Ahy_A05g023792, Ahy_A05g023658, Ahy_A04g018145, Ahy_A04g018523, Ahy_A03g010986, Ahy_A02g005243, Ahy_A02g006122, Ahy_A02g006877, Ahy_A02g006890
Mixed, incl. Negative regulation of seed germination, and Toll/interleukin-1 receptor homology (TIR) domain: A0A444WNF5, A0A444WNS7, Ahy_B09g095275, Ahy_B08g089735, Ahy_B08g094344, Ahy_B06g085200, Ahy_B05g074334, Ahy_B05g074338, Ahy_B05g074336, Ahy_B02g061032, Ahy_B02g061039, Ahy_B02g061023, Ahy_A09g046109, Ahy_A09g046182, Ahy_A07g033926, Ahy_A06g030085, Ahy_A05g023792, Ahy_A05g023658, Ahy_A04g018145, Ahy_A03g010986, Ahy_A02g005243, Ahy_A02g006122, Ahy_A02g006877, Ahy_A02g006890
Mixed, incl. Negative regulation of seed germination, and TIR domain: A0A444WNF5, A0A444WNS7, Ahy_B09g095275, Ahy_B08g094344, Ahy_B06g085200, Ahy_B05g074334, Ahy_B05g074338, Ahy_B05g074336, Ahy_B02g061039, Ahy_A09g046182, Ahy_A07g033926, Ahy_A06g030085, Ahy_A05g023792, Ahy_A05g023658, Ahy_A04g018145, Ahy_A03g010986, Ahy_A02g005243, Ahy_A02g006122, Ahy_A02g006877
Mixed, incl. Negative regulation of seed germination, and TIR domain: A0A444WNF5, A0A444WNS7, Ahy_B09g095275, Ahy_B06g085200, Ahy_B05g074338, Ahy_B05g074336, Ahy_A09g046182, Ahy_A06g030085, Ahy_A05g023658, Ahy_A03g010986, Ahy_A02g005243, Ahy_A02g006122, Ahy_A02g006877
Negative regulation of seed germination, and Toll - interleukin 1 - resistance: Ahy_B05g074338, Ahy_B05g074336, Ahy_A09g046182, Ahy_A06g030085, Ahy_A02g006877
Mixed, incl. Rejection of pollen from other species, and Myosin. Large ATPases.: Ahy_B10g104498, Ahy_B09g099693, Ahy_B06g081007, Ahy_B06g085330, Ahy_A06g030533
Mixed, incl. Negative regulation of seed germination, and Dirigent protein: A0A444WNF5, A0A444WNS7, Ahy_B09g095275, Ahy_B06g085200, Ahy_A03g010986, Ahy_A02g006122
Mixed, incl. Domain of unknown function DUF4005, and Response to zinc ion: Ahy_B10g104731, Ahy_B06g085096, Ahy_B06g085318, Ahy_B05g074337, Ahy_B05g075921, Ahy_B03g067522, Ahy_B01g054288, Ahy_A06g030000, Ahy_A05g022499, Ahy_A05g023656, Ahy_A03g016050, Ahy_A02g006884
Mixed, incl. Response to zinc ion, and Domain of unknown function DUF4005: Ahy_B10g104731, Ahy_B06g085096, Ahy_B03g067522, Ahy_B01g054288, Ahy_A05g022499, Ahy_A05g023656, Ahy_A03g016050
ADP binding: Ahy_B02g057432, Ahy_B02g061030, Ahy_A09g044614, Ahy_A09g046176, Ahy_A08g039981
Mixed, incl. NACHT domain, and SMP-30/Gluconolactonase/LRE-like region: A0A444WNB5, Ahy_B09g095208, Ahy_B05g078263, Ahy_B03g068784, Ahy_A04g017333
Mixed, incl. Powdery mildew resistance protein, RPW8 domain, and TIR domain: Ahy_B09g095272, Ahy_B08g093246, Ahy_B05g079521, Ahy_B04g072186, Ahy_B02g059327
Mixed, incl. Gastrulation, and PTM/DIR17-like, Tudor domain: Ahy_B08g092704, Ahy_B06g082128, Ahy_B03g068433, Ahy_B01g055101, Ahy_A06g029736, Ahy_A05g023647, Ahy_A03g011401, Ahy_A03g016792, Ahy_A02g005646, Ahy_A01g001486
Mixed, incl. PTM/DIR17-like, Tudor domain, and Gastrulation: Ahy_B06g082128, Ahy_B03g068433, Ahy_B01g055101, Ahy_A03g016792, Ahy_A02g005646
Germin, and WD repeat-containing protein WDR44/Dgr2: Ahy_B08g092536, Ahy_B05g077345, Ahy_B03g064187, Ahy_A09g045604, Ahy_A08g039511, Ahy_A06g026000
Sugar/inositol transporter, and Myo-inositol:proton symporter activity: A0A444WQZ4, A0A444WS52, Ahy_B10g100350, Ahy_B10g101021, Ahy_B09g094573, Ahy_B09g094887, Ahy_B09g095141, Ahy_B09g095142, Ahy_B09g096071, Ahy_B09g097176, Ahy_B09g099463, Ahy_B08g090037, Ahy_B07g088962, Ahy_B06g080090, Ahy_B06g080797, Ahy_B06g084515, Ahy_B06g085681, Ahy_B06g085711, Ahy_B06g086119, Ahy_B05g076694, Ahy_B05g079178, Ahy_B05g079394, Ahy_B04g069743, Ahy_B04g071492, Ahy_B04g071715, Ahy_B04g071716, Ahy_B04g072086, Ahy_B03g062965, Ahy_B03g064243, Ahy_B03g064242, Ahy_B03g064248, Ahy_B03g065221, Ahy_B03g067611, Ahy_B03g068135, Ahy_B03g068351, Ahy_B01g051685, Ahy_B01g052501, Ahy_B01g052502, Ahy_B01g055651, Ahy_B01g055642, Ahy_B01g055773, Ahy_A09g046482, Ahy_A07g033174, Ahy_A06g025964, Ahy_A06g027434, Ahy_A06g029955, Ahy_A04g017061, Ahy_A04g017729, Ahy_A03g011713, Ahy_A03g014447, Ahy_A03g016135, Ahy_A03g016719, Ahy_A01g001001, Ahy_A01g000999, Ahy_A01g001000, Ahy_A01g003828, Ahy_A01g004828, Ahy_A01g004826
Sugar/inositol transporter, and Myo-inositol:proton symporter activity: A0A444WQZ4, A0A444WS52, Ahy_B10g100350, Ahy_B09g094573, Ahy_B09g094887, Ahy_B09g095141, Ahy_B09g095142, Ahy_B09g096071, Ahy_B09g097176, Ahy_B09g099463, Ahy_B08g090037, Ahy_B06g080090, Ahy_B06g080797, Ahy_B06g085681, Ahy_B06g085711, Ahy_B06g086119, Ahy_B05g076694, Ahy_B05g079178, Ahy_B05g079394, Ahy_B04g069743, Ahy_B04g071492, Ahy_B04g071715, Ahy_B04g071716, Ahy_B04g072086, Ahy_B03g062965, Ahy_B03g064243, Ahy_B03g064242, Ahy_B03g064248, Ahy_B03g065221, Ahy_B03g067611, Ahy_B03g068135, Ahy_B03g068351, Ahy_B01g051685, Ahy_B01g052501, Ahy_B01g052502, Ahy_B01g055651, Ahy_B01g055642, Ahy_B01g055773, Ahy_A09g046482, Ahy_A07g033174, Ahy_A06g025964, Ahy_A06g027434, Ahy_A06g029955, Ahy_A04g017061, Ahy_A04g017729, Ahy_A03g016135, Ahy_A03g016719, Ahy_A01g001001, Ahy_A01g000999, Ahy_A01g001000, Ahy_A01g003828, Ahy_A01g004828, Ahy_A01g004826
Sugar/inositol transporter, and Myo-inositol:proton symporter activity: A0A444WQZ4, A0A444WS52, Ahy_B10g100350, Ahy_B09g094573, Ahy_B09g094887, Ahy_B09g095141, Ahy_B09g095142, Ahy_B09g096071, Ahy_B09g097176, Ahy_B09g099463, Ahy_B08g090037, Ahy_B06g080090, Ahy_B06g080797, Ahy_B06g085681, Ahy_B06g085711, Ahy_B06g086119, Ahy_B05g076694, Ahy_B05g079178, Ahy_B05g079394, Ahy_B04g069743, Ahy_B04g071492, Ahy_B04g071715, Ahy_B04g071716, Ahy_B04g072086, Ahy_B03g064243, Ahy_B03g064242, Ahy_B03g065221, Ahy_B03g067611, Ahy_B03g068135, Ahy_B03g068351, Ahy_B01g051685, Ahy_B01g052501, Ahy_B01g055642, Ahy_B01g055773, Ahy_A09g046482, Ahy_A07g033174, Ahy_A06g025964, Ahy_A06g029955, Ahy_A04g017061, Ahy_A04g017729, Ahy_A03g016135, Ahy_A03g016719, Ahy_A01g001001, Ahy_A01g000999, Ahy_A01g001000, Ahy_A01g003828, Ahy_A01g004828, Ahy_A01g004826
Sugar transport protein STP/Polyol transporter PLT, plant, and Myo-inositol:proton symporter activity: A0A444WQZ4, A0A444WS52, Ahy_B09g095141, Ahy_B09g095142, Ahy_B09g096071, Ahy_B09g097176, Ahy_B09g099463, Ahy_B08g090037, Ahy_B06g080797, Ahy_B06g085681, Ahy_B06g085711, Ahy_B05g076694, Ahy_B05g079178, Ahy_B04g069743, Ahy_B04g071715, Ahy_B04g071716, Ahy_B03g064243, Ahy_B03g064242, Ahy_B03g065221, Ahy_B03g067611, Ahy_B03g068135, Ahy_B01g051685, Ahy_B01g055642, Ahy_B01g055773, Ahy_A07g033174, Ahy_A06g025964, Ahy_A06g029955, Ahy_A04g017061, Ahy_A03g016135, Ahy_A01g000999, Ahy_A01g001000, Ahy_A01g003828, Ahy_A01g004828, Ahy_A01g004826
Mixed, incl. Sugar transport protein STP/Polyol transporter PLT, plant, and Fructose transmembrane transport: A0A444WQZ4, Ahy_B09g095142, Ahy_B09g096071, Ahy_B09g099463, Ahy_B08g090037, Ahy_B06g080797, Ahy_B06g085681, Ahy_B06g085711, Ahy_B05g076694, Ahy_B04g071715, Ahy_B04g071716, Ahy_B03g064243, Ahy_B03g064242, Ahy_B03g065221, Ahy_B03g067611, Ahy_B03g068135, Ahy_B01g051685, Ahy_B01g055642, Ahy_A07g033174, Ahy_A06g029955, Ahy_A04g017061, Ahy_A03g016135, Ahy_A01g001000, Ahy_A01g003828, Ahy_A01g004828, Ahy_A01g004826
Sugar transport protein STP/Polyol transporter PLT, plant, and Myo-inositol:proton symporter activity: A0A444WQZ4, Ahy_B09g095142, Ahy_B09g096071, Ahy_B09g099463, Ahy_B08g090037, Ahy_B06g080797, Ahy_B06g085681, Ahy_B06g085711, Ahy_B05g076694, Ahy_B04g071715, Ahy_B04g071716, Ahy_B03g064243, Ahy_B03g064242, Ahy_B03g068135, Ahy_B01g055642, Ahy_A07g033174, Ahy_A06g029955, Ahy_A04g017061, Ahy_A01g001000, Ahy_A01g004828, Ahy_A01g004826
Sugar transport protein STP/Polyol transporter PLT, plant, and Myo-inositol:proton symporter activity: Ahy_B09g095142, Ahy_B08g090037, Ahy_B06g085711, Ahy_B05g076694, Ahy_B04g071715, Ahy_B03g064242, Ahy_B03g068135, Ahy_B01g055642, Ahy_A07g033174, Ahy_A06g029955, Ahy_A01g001000, Ahy_A01g004828, Ahy_A01g004826
Myo-inositol:proton symporter activity, and Sugar transport protein STP/Polyol transporter PLT, plant: Ahy_B05g076694, Ahy_B04g071715, Ahy_A07g033174, Ahy_A06g029955, Ahy_A01g001000
Mixed, incl. Myosin N-terminal SH3-like domain, and EGF domain, unclasssified subfamily: Ahy_B09g095322, Ahy_B06g081247, Ahy_B04g071053, Ahy_B02g057981, Ahy_A09g044161, Ahy_A07g031660, Ahy_A04g018909
Sugar transport protein STP/Polyol transporter PLT, plant, and Myo-inositol:proton symporter activity: Ahy_B06g085711, Ahy_B03g064242, Ahy_B03g068135, Ahy_B01g055642, Ahy_A01g004828
Sugar transport protein STP/MST-like, plant, and Sugar transmembrane transporter activity: A0A444WQZ4, Ahy_B09g096071, Ahy_B06g085681, Ahy_B04g071716, Ahy_B03g064243
Fructose transmembrane transport, and Sugar (and other) transporter: Ahy_B03g065221, Ahy_B03g067611, Ahy_B01g051685, Ahy_A03g016135, Ahy_A01g003828
Mixed, incl. Hexose transmembrane transporter activity, and Sugar transporter ERD6/Tret1-like: Ahy_B10g100350, Ahy_B06g086119, Ahy_B05g079394, Ahy_B04g071492, Ahy_B04g072086, Ahy_B03g068351, Ahy_B01g052501, Ahy_A09g046482, Ahy_A04g017729, Ahy_A03g016719
Mixed, incl. Glucose transmembrane transporter activity, and Sugar transporter ERD6/Tret1-like: Ahy_B10g100350, Ahy_B05g079394, Ahy_B04g072086, Ahy_B01g052501, Ahy_A03g016719
Sugar transport protein STP/MST-like, plant, and Sugar/inositol transporter: Ahy_B03g065998, Ahy_B03g066065, Ahy_A08g037780, Ahy_A03g013025, Ahy_A02g005813
Sugar transporter ERD6/Tret1-like, and Sugar transport protein STP/Polyol transporter PLT, plant: Ahy_B06g081114, Ahy_B05g074849, Ahy_A06g030538, Ahy_A02g009392, Ahy_A02g009880
Mixed, incl. rRNA processing/ribosome biogenesis, and delta4-3-oxosteroid 5beta-reductase activity: Ahy_B04g071749, Ahy_B02g057495, Ahy_B02g058952, Ahy_A06g030887, Ahy_A02g006224, Ahy_A02g009771
Mixed, incl. Sugar transporter ERD6/Tret1-like, and Glucose transporter GLUT: Ahy_B07g087120, Ahy_B06g081113, Ahy_B05g074807, Ahy_B05g079347, Ahy_B03g064824, Ahy_A10g047811, Ahy_A07g032528, Ahy_A07g035002, Ahy_A07g035384, Ahy_A02g006111
Mixed, incl. Glucose transporter GLUT, and Sugar transporter ERD6/Tret1-like: Ahy_B06g081113, Ahy_B05g074807, Ahy_A10g047811, Ahy_A07g032528, Ahy_A07g035002
Sugar transporter ERD6/Tret1-like, and Myo-inositol:proton symporter activity: Ahy_B07g087120, Ahy_B05g079347, Ahy_B03g064824, Ahy_A07g035384, Ahy_A02g006111
